Organism: Allosaccharopolyspora coralli E2A, genome GCF_009664835.1 (Actinomycetota); 5 of 8 orthologous groups of one pathway present.

- PdxB, 4-phosphoerythronate dehydrogenase (COG1052; EC 1.1.1.290): GIY23_RS05840 (WP_154075720.1, 386 aa), GIY23_RS09100 (WP_154076246.1, 319 aa)
- dxs, Deoxyxylulose-5-phosphate synthase (COG1154; EC 2.2.1.7): GIY23_RS08160 (WP_154076095.1, 645 aa)
- pdxH, Pyridoxine/pyridoxamine 5'-phosphate oxidase (COG0259; EC 1.4.3.5): GIY23_RS02625 (WP_154075205.1, 218 aa)
- SNZ1, Pyridoxal 5'-phosphate synthase subunit PdxS (COG0214; EC 4.3.3.6): GIY23_RS08925 (WP_154076216.1, 300 aa)
- SNZ2, Pyridoxal 5'-phosphate synthase subunit PdxT (glutamine amidotransferase) (COG0311; EC 4.3.3.6): GIY23_RS08950 (WP_154076221.1, 219 aa)
Not found in this genome: pdxA (COG1995), pdxJ (COG0854), pdxK (COG2240)

Pathway or system: Pyridoxal phosphate biosynthesis.
